Organism: Pneumocystis jirovecii. Proteins placed by automatic annotation (unreviewed entries).

Other members. Genes: A0SIB3, A0SIB4, A0SIB5, A0SIB6, DHFR (C7SAR2)

Pathway: tetrahydrofolate biosynthesis (cofactor biosynthesis) in Pneumocystis jirovecii.
